# Nucleotide excision repair - Leuconostoc garlicum
KEGG pathway lgc03420
Organism: Leuconostoc garlicum (Prokaryotes > Bacteria > Bacilli > Leuconostoc)
Genes are placed on KEGG's reference pathway by orthology. The organism may not use every step.
Class: Genetic Information Processing > Replication and repair

Genes:
* A9176_03985: transcription-repair coupling factor [K03723; EC 5.6.2.4]
* A9176_00725: excinuclease ABC subunit A [K03701]
* A9176_00730: excinuclease ABC subunit B [K03702]
* A9176_04380: excinuclease ABC subunit C [K03703]
* A9176_03070: ATP-dependent DNA helicase [K03657; EC 5.6.2.4]
* A9176_04750: ATP-dependent DNA helicase PcrA [K03657; EC 5.6.2.4]
* A9176_08015: DNA polymerase I [K02335; EC 2.7.7.7]
* ligA (A9176_04755): DNA ligase (NAD(+)) LigA [K01972; EC 6.5.1.2]
